Organism: Mus musculus (translated from human by orthology)

Regulation collected from pathway and interaction resources:
- Ube2i (SUMO-conjugating enzyme UBC9) activates [this gene product] [BioGRID, DIP, HINT, HPRD, InnateDB, IntAct, Lit-BM-17, MPPI, SPIKE, Wang; PMID 21174150, 24352468, 16732283, 18264111, 19684601, 8921390, 10666456, 10961991, 12924945, 14673145, 15931224, 16524884, 17353931, 17466333, 17491593, 17938407, 17956732, 18359863, 19785004, 20501649, 21212807, 21518904, 21949651, 22194619, 23871147, 25502805, 26496610, 37247759, 9353268, 9497385, 11735126, 16494873, 18691969, 12764129, 31515488, 17698038, 16713569]
- Pias2 (E3 SUMO-protein ligase PIAS2) activates [this gene product] [HINT, HPRD, HuRI, InnateDB, IntAct, LMPID, Lit-BM-17, SPIKE, Wang; PMID 11867732, 14609633, 16204249, 16524884, 19217413, 12764129, 21988832, 25416956, 15388847, 16189514]
- Pias1 (E3 SUMO-protein ligase PIAS1) activates [this gene product] [HINT, HPRD, LMPID, Lit-BM-17, Wang; PMID 11583632, 14609633, 16524884, 18806873, 19217413, 22578841, 27032383, 35044719]
- Hipk2 (Homeodomain-interacting protein kinase 2) acts on [this gene product] [HINT, HPRD, LMPID, Lit-BM-17, PhosphoPoint, SPIKE; PMID 14609633, 15896780, 15958389, 21145359, 10535925, 12565818, 21192925]
- Hsf1 (Heat shock factor protein 1) inhibits [this gene product] [DIP, HINT, HPRD, InnateDB, Wang; PMID 19684601, 12665592, 22748127, 12646186]
- Topors (E3 ubiquitin-protein ligase Topors) activates [this gene product] [HINT, HPRD, Lit-BM-17, Wang; PMID 11842245, 14516784, 16524884]
- Nup153 (Nuclear pore complex protein Nup153) activates [this gene product] [HINT, Wang; PMID 19596686, 26496610]
- Hipk3 (Homeodomain-interacting protein kinase 3) acts on [this gene product] [HPRD, PhosphoPoint; PMID 10961991]
- Irak1 (Interleukin-1 receptor-associated kinase 1) acts on [this gene product] [HPRD, InnateDB, PhosphoPoint; PMID 16690127]
- Trim24 (Transcription intermediary factor 1-alpha) acts on [this gene product] [HPRD, PhosphoPoint; PMID 11313457]
- Signalling regulators without a cited paper, each activates [this gene product]: Cdkn2b, Mapk8, Nup214, Uba1, Ube2a, Ube3a [Wang]; Dld [Cui2007, Wang]
- Signalling regulators without a cited paper, each inhibits [this gene product]: Pram1 [Wang]
- Signalling regulators without a cited paper, each acts on [this gene product]: Ptk2 [PhosphoPoint]
- Bcl6 (B-cell lymphoma 6 protein homolog) represses transcription of [this gene product] [SIGNOR, TRRUST, DoRothEA confidence D; PMID 22723377]
- Gata4 (Transcription factor GATA-4) induces transcription of [this gene product] [TRRUST, DoRothEA confidence D; PMID 15337742]
- Stat5a (Signal transducer and activator of transcription 5A) represses transcription of [this gene product] [TRRUST, DoRothEA confidence D; PMID 22723377]
- Ybx1 (Y-box-binding protein 1) represses transcription of [this gene product] [ARACNe-GTEx, TRRUST, DoRothEA confidence A; PMID 20596676]
- Binding partners, no direction known: Ar [HPRD, IntAct; PMID 12177000, 21242980]; Ark2n [HINT, HuRI, IntAct; PMID 16524884, 35044719, 25416956, 32296183]; Atf2 [HuRI, IntAct; PMID 25416956, 32296183]; Atxn3 [BioGRID, HINT; PMID 15952105, 28275011]; Brca1 [DIP, HINT, IntAct, Lit-BM-17; PMID 20016594, 18025037]; Cbx4 [HINT, IntAct, LMPID; PMID 20098713, 33961781, 20176810]; Cebpb [InnateDB, IntAct; PMID 18820298]; Chd3 [DIP, HINT, HPRD, LMPID, Lit-BM-17; PMID 21642969, 10961991, 14609633]; Crebbp [HINT, Lit-BM-17; PMID 23395904, 27129204, 28630323]; Daxx [BioGRID, HINT, HPRD, IntAct, LMPID, Lit-BM-17, SPIKE; PMID 30958586, 11112409, 11948183, 12150977, 16475184, 17081986, 20927612, 21383010, 21474068, 22578841, 23395904, 25409927, 28851805, 31879127, 19106612, 17145710]; Dnmt3b [HPRD, Lit-BM-17, SPIKE; PMID 11735126, 17145710]; E9QKL0 [HINT, IntAct; PMID 16212558, 25416956, 32296183]; Elk1 [DIP, HINT, IntAct, SPIKE; PMID 19684601, 17036045, 23395904]; Etv6 [BioGRID, DIP, HINT, HPRD, Lit-BM-17; PMID 11078523, 26871637, 12626745]; Fas [HINT, HPRD, Lit-BM-17, SPIKE; PMID 11112409, 8906799, 16189514]; Fos [HINT, HPRD; PMID 16055710, 16236267]; Hdac4 [HPRD, Wang; PMID 17491593]; Hdac9 [HPRD, Wang; PMID 12590135]; Hif1a [HINT, IntAct; PMID 15465032, 20661221, 24434214]; Jun [HINT, HPRD; PMID 10788439, 11867732, 15469925]; Lef1 [Cui2007, SPIKE, Wang; PMID 11731474]; Mef2a [DIP, HINT, HPRD, SPIKE; PMID 19684601, 17036045, 16484498]; Mfi [HPRD, SPIKE; PMID 16189514, 17145710]; Mitf [HINT, HPRD, SPIKE; PMID 15507434, 22012259, 10694430, 16189514]; Mx2 [HINT, Lit-BM-17; PMID 11716541, 25447205]; Nfkbia [HPRD, InnateDB, NetPath, SPIKE, Wang; PMID 9734360, 10187858]; Pias3 [HINT, LMPID, Lit-BM-17; PMID 15569683, 16524884, 19217413, 35044719]; Ptgs2 [HINT, InnateDB; PMID 16397300, 18820298, 21187340]; Rad51 [DIP, HINT, HPRD, Lit-BM-17, MPPI; PMID 19956565, 10666456, 24046452, 8812453, 9891849]; Rad52 [HINT, HPRD, MPPI; PMID 10666456, 8812453]
- Binding partners, no direction known: Rangap1 [DIP, HINT, HPRD, InnateDB, IntAct, SPIKE, Wang; PMID 16732283, 20414307, 12924945, 15931224, 16194093, 16820290, 17000644, 17036045, 17099698, 17099700, 18093978, 19246003, 20501649, 22194619, 23395904, 34795231, 9497385, 10961991, 15576338, 16428860, 9019411, 9442102, 16189514]; Rnf111 [BioGRID, HINT; PMID 31417085, 23086935, 23530056]; Rnf4 [HINT, HuRI, Lit-BM-17; PMID 15707587, 23086935, 24151981, 24844634, 24907272, 34599178]; Rps3 [BioGRID, HINT, Lit-BM-17; PMID 21968017, 19596686]; Sae1 [HINT, Lit-BM-17; PMID 12924945, 15660128, 20164921, 33631934, 35271311]; Satb1 [HINT, Lit-BM-17; PMID 18408014, 20351170]; Senp1 [DIP, HINT, HuRI, IntAct, Lit-BM-17, SPIKE; PMID 17099698, 15896780, 16553580, 16608850, 16712526, 17000875, 22878415, 30082317, 32296183]; Senp2 [DIP, HINT, HPRD, IntAct, Lit-BM-17, SPIKE; PMID 17099700, 12192048, 14673145, 15296745, 11997515, 15896780, 17145710]; Setx [HINT, LMPID; PMID 16524884, 24244371]; Sox10 [HPRD, SPIKE; PMID 16494873]; [this gene product] [HINT, Lit-BM-17; PMID 10961991, 11112409, 19596686, 25497731, 31879127, 32348746]; Tcf7l2 [Cui2007, Wang]; Tdp2 [HINT, HPRD, LMPID, Lit-BM-17, SPIKE; PMID 14609633, 16524884, 16189514]; Tnfrsf1a [BioGRID, HINT, HPRD, Lit-BM-17, SPIKE; PMID 10187798, 8906799, 16189514]; Toe1 [HPRD, SPIKE; PMID 16169070]; Top1 [HINT, HPRD; PMID 11709553, 19596686, 12149243, 12439742]; Top2a [HINT, HPRD; PMID 10862613, 19596686, 12832072]; Tp53 [DIP, HINT, HPRD, IntAct, Lit-BM-17, SPIKE, Wang; PMID 16732283, 19684601, 20534433, 10961991, 11867732, 16122737, 17060459, 19246003, 20861261, 20972456, 15576338, 15931224, 16713569]; Uba2 [DIP, HINT, HuRI, InnateDB, IntAct, LMPID, Lit-BM-17; PMID 20164921, 10217437, 12924945, 14673145, 15660128, 19246003, 21518904, 33631934, 9920803, 10187858, 25416956, 31515488, 32296183, 10961991, 15388847]; Zbtb26 [HuRI, IntAct; PMID 25416956, 32296183]; Zcchc12 [HINT, IntAct, Lit-BM-17; PMID 16524884, 25910212, 25416956, 19416967]; Zcchc18 [HINT, IntAct, Lit-BM-17; PMID 16524884, 25910212, 25416956, 19416967]; Zcchc7 [HINT, HuRI, LMPID; PMID 16524884]; Zmym5 [HINT, LMPID; PMID 16524884]

Target: Sumo1
Identifier: P63166
Protein name: Small ubiquitin-related modifier 1